MapMan bin: Protein modification > phosphorylation > CK protein kinase superfamily
Species: Calamus simplicifolius
Database: MapMan bin assignment (PLAZA 5.0)
Identifier: 18.4.4
Parent bin: Protein modification > phosphorylation
Child terms with annotated genes: Protein modification > phosphorylation > CK protein kinase superfamily > protein kinase (CKL) (11); Protein modification > phosphorylation > CK protein kinase superfamily > protein kinase (MLK) (6)

Protein modification > phosphorylation > CK protein kinase superfamily > protein kinase (CKL) (11):
CALSI_Maker00000236 CALSI_Maker00011288 CALSI_Maker00018181 CALSI_Maker00019555 CALSI_Maker00020374 CALSI_Maker00033872 CALSI_Maker00034163 CALSI_Maker00042763 CALSI_Maker00046306 CALSI_Maker00047740 CALSI_Maker00048056

Protein modification > phosphorylation > CK protein kinase superfamily > protein kinase (MLK) (6):
CALSI_Maker00011396, CALSI_Maker00015745, CALSI_Maker00026939, CALSI_Maker00042355, CALSI_Maker00047339, CALSI_Maker00049655
